Organism: Malurus cyaneus samueli. Proteins placed by automatic annotation (unreviewed entries).

Member: diphthine--ammonia ligase (EC 6.3.1.14). Genes: ENSMCSG00000005826.1 (A0A8C5TIY3)
  diphthine-[translation elongation factor 2] + NH4(+) + ATP = diphthamide-[translation elongation factor 2] + AMP + diphosphate + H(+) [RHEA:19753]
Member: 2-(3-amino-3-carboxypropyl)histidine synthase (EC 2.5.1.108). Genes: ENSMCSG00000002054.1 (A0A8C5T5G6)
  L-histidyl-[translation elongation factor 2] + S-adenosyl-L-methionine = 2-[(3S)-amino-3-carboxypropyl]-L-histidyl-[translation elongation factor 2] + S-methyl-5'-thioadenosine + H(+) [RHEA:36783]
Member: diphthine methyl ester synthase (EC 2.1.1.314). Genes: ENSMCSG00000015136.1 (A0A8C5XA28)
  2-[(3S)-amino-3-carboxypropyl]-L-histidyl-[translation elongation factor 2] + 4 S-adenosyl-L-methionine = diphthine methyl ester-[translation elongation factor 2] + 4 S-adenosyl-L-homocysteine + 3 H(+) [RHEA:42652]
Other members. Genes: ENSMCSG00000007329.1 (A0A8C5X4K1), ENSMCSG00000007262.1 (A0A8C5X4M2)

Pathway: peptidyl-diphthamide biosynthesis (protein modification) in Malurus cyaneus samueli.
